A KEGG organism pathway
Organism: Arsenophonus nasoniae (Prokaryotes > Bacteria > Enterobacteria > Arsenophonus)
Projected from a reference pathway through KEGG orthologs, so not all of it need apply to this organism.

[Reaction sequence 1 (genes listed for only part of it)]
Step 1: Pyruvate => (R)-2-Methylmalate. Reaction R07399. No gene is listed for this step.
Step 2: (R)-2-Methylmalate <=> 2-Methylmaleate. (R)-2-Methylmalate <=> 2-Methylmaleate + H2O (R03896, EC 4.2.1.35). Catalysed by 3-isopropylmalate/(R)-2-methylmalate dehydratase large subunit: leuC1 (ArsFIN_32260); 3-isopropylmalate/(R)-2-methylmalate dehydratase small subunit: leuD (ArsFIN_32270).
Step 3: 2-Methylmaleate <=> D-erythro-3-Methylmalate. 2-Methylmaleate + H2O <=> D-erythro-3-Methylmalate (R03898, EC 4.2.1.35). Catalysed by 3-isopropylmalate/(R)-2-methylmalate dehydratase large subunit: leuC1; 3-isopropylmalate/(R)-2-methylmalate dehydratase small subunit: leuD.
Step 4: D-erythro-3-Methylmalate <=> 2-Oxobutanoate. 2-Oxobutanoate + CO2 + NADH + H+ <=> D-erythro-3-Methylmalate + NAD+ (R00994, EC 1.1.1.85). Catalysed by 3-isopropylmalate dehydrogenase: leuB (ArsFIN_32250).

[Further reactions]
- Pyruvate => (S)-2-Acetolactate. (S)-2-Acetolactate + CO2 <=> 2 Pyruvate (R00226, EC 2.2.1.6). Catalysed by acetolactate synthase I/II/III large subunit: ilvG (ArsFIN_01930), ilvB2 (ArsFIN_17370); acetolactate synthase II small subunit: ilvM (ArsFIN_01940).
- Itaconate <=> Itaconyl-CoA. ATP + Itaconate + CoA <=> ADP + Orthophosphate + Itaconyl-CoA (R02404, EC 6.2.1.5). Catalysed by succinyl-CoA synthetase alpha subunit: sucD (ArsFIN_12250); succinyl-CoA synthetase beta subunit: sucC (ArsFIN_12240).

The pathway described above: C5-Branched dibasic acid metabolism - Arsenophonus nasoniae
KEGG pathway ans00660
Class: Metabolism > Carbohydrate metabolism
